Organism: Homo sapiens
Evidence: text mining, prediction, high-throughput screens or automatic expansion of pathway diagrams; not curated as such by hand

Text-mined or predicted regulation:
1. MARK2 (Serine/threonine-protein kinase MARK2) acts on [this gene product] [Sparser; PMID 30587819]
2. PRKACB (cAMP-dependent protein kinase catalytic subunit beta) acts on [this gene product] [NetworKIN; PMID 17570479]
3. PRKG1 (cGMP-dependent protein kinase 1) acts on [this gene product] [NetworKIN; PMID 17570479]
4. PDX1 (Pancreas/duodenum homeobox protein 1) induces transcription of [this gene product] [ExTRI; PMID 17056599, 20531294, 20808819]
5. BHLHA15 (Class A basic helix-loop-helix protein 15) induces transcription of [this gene product] [ExTRI; PMID 15024058]
6. ESR2 (Estrogen receptor beta) induces transcription of [this gene product] [ExTRI; PMID 11026574]
7. FOXO1 (Forkhead box protein O1) represses transcription of [this gene product] [TFactS, DoRothEA confidence D; PMID 12351634]
8. TP53 (Cellular tumor antigen p53) represses transcription of [this gene product] [GEREDB; PMID 7515894]
9. Transcription factors without a cited paper, each regulates transcription of [this gene product]: AR, E2F4, RARA, RARB [RegNetwork, TRED, DoRothEA confidence D]; BATF, BCL11A, BCL3, CHD2, EBF1, IRF4, MEF2A, MEF2C, NFKB1, PAX5, PBX3, POU2F2, RAD21, RXRA, SMC3, TBP, TCF12, YY1, ZEB1 [ENCODE-distal]; CEBPA, CTCF, EGR1, EPAS1, FOS, MITF, TFAP2C, ZNF263 [PAZAR, DoRothEA confidence D]; EP300 [ENCODE-distal, ENCODE-proximal]; ESRRA, MBD3, ZC3H8, ZNF592 [ReMap, DoRothEA confidence D]; FOXA1 [ARACNe-GTEx, ENCODE-proximal, PAZAR, DoRothEA confidence D]; GATA2, GATA3 [ENCODE-proximal, PAZAR, DoRothEA confidence D]; HNF4A [ARACNe-GTEx, PAZAR, DoRothEA confidence D]
10. Phosphorylation at Ser10 by PRKG1 [KEA; PMID 17570479]
11. Phosphorylation at Ser46 by PRKACB [KEA; PMID 17570479]
12. Phosphorylation at Ser356 by MARK2 [Sparser; PMID 30587819]

Target: KRT19
Identifier: P08727
Protein name: Keratin, type I cytoskeletal 19